Pathway: Peptidoglycan biosynthesis - Rhodovulum sulfidophilum
KEGG pathway rsu00550
Organism: Rhodovulum sulfidophilum (Prokaryotes > Bacteria > Alphaproteobacteria > Rhodovulum)
Genes are placed on KEGG's reference pathway by orthology. The organism may not use every step.
Class: Metabolism > Glycan biosynthesis and metabolism

Peptidoglycan is a macromolecule made of long aminosugar strands cross-linked by short peptides. It forms the cell wall in bacteria surrounding the cytoplasmic membrane. The glycan strands are typically comprised of repeating N-acetylglucosamine (GlcNAc) and N-acetylmuramic acid (MurNAc) disaccharides. Each MurNAc is linked to a peptide of three to five amino acid residues. Disaccharide subunits are first assembled on the cytoplasmic side of the bacterial membrane on a polyisoprenoid anchor (lipid I and II). Polymerization of disaccharide subunits by transglycosylases and cross-linking of glycan strands by transpeptidases occur on the other side of the membrane. Bacterial cell wall biosynthesis inhibitors form a major class of antibiotics.

## Reactions
- UDP-N-acetyl-alpha-D-glucosamine => UDP-N-acetyl-3-(1-carboxyvinyl)-D-glucosamine. Phosphoenolpyruvate + UDP-N-acetyl-alpha-D-glucosamine <=> UDP-N-acetyl-3-(1-carboxyvinyl)-D-glucosamine + Orthophosphate (R00660, EC 2.5.1.7). Catalysed by UDP-N-acetylglucosamine 1-carboxyvinyltransferase: NHU_04145.
- UDP-N-acetyl-3-(1-carboxyvinyl)-D-glucosamine => UDP-N-acetylmuramate. UDP-N-acetylmuramate + NAD+ <=> UDP-N-acetyl-3-(1-carboxyvinyl)-D-glucosamine + NADH + H+ (R03191, EC 1.3.1.98). Catalysed by UDP-N-acetylmuramate dehydrogenase: murB (NHU_02920).
- UDP-N-acetylmuramate => UDP-N-acetylmuramoyl-L-alanine. ATP + UDP-N-acetylmuramate + L-Alanine <=> ADP + Orthophosphate + UDP-N-acetylmuramoyl-L-alanine (R03193, EC 6.3.2.8). Catalysed by UDP-N-acetylmuramate--alanine ligase: murC (NHU_02916).
- UDP-N-acetylmuramoyl-L-alanine => UDP-N-acetylmuramoyl-L-alanyl-D-glutamate. ATP + UDP-N-acetylmuramoyl-L-alanine + D-Glutamate <=> ADP + Orthophosphate + UDP-N-acetylmuramoyl-L-alanyl-D-glutamate (R02783, EC 6.3.2.9). Catalysed by UDP-N-acetylmuramoylalanine--D-glutamate ligase: murD (NHU_01199).
- UDP-N-acetylmuramoyl-L-alanyl-gamma-D-glutamyl-L-lysine + D-Alanyl-D-alanine => UDPMurNAc(oyl-L-Ala-D-gamma-Glu-L-Lys-D-Ala-D-Ala). ATP + UDP-N-acetylmuramoyl-L-alanyl-gamma-D-glutamyl-L-lysine + D-Alanyl-D-alanine <=> ADP + Orthophosphate + UDPMurNAc(oyl-L-Ala-D-gamma-Glu-L-Lys-D-Ala-D-Ala) (R04573, EC 6.3.2.10). Catalysed by UDP-N-acetylmuramoyl-tripeptide--D-alanyl-D-alanine ligase: murF (NHU_01196).
- UDPMurNAc(oyl-L-Ala-D-gamma-Glu-L-Lys-D-Ala-D-Ala) + di-trans,poly-cis-Undecaprenyl phosphate => MurAc(oyl-L-Ala-D-gamma-Glu-L-Lys-D-Ala-D-Ala)-diphospho-undecaprenol. UDPMurNAc(oyl-L-Ala-D-gamma-Glu-L-Lys-D-Ala-D-Ala) + di-trans,poly-cis-Undecaprenyl phosphate <=> UMP + MurAc(oyl-L-Ala-D-gamma-Glu-L-Lys-D-Ala-D-Ala)-diphospho-undecaprenol (R05629, EC 2.7.8.13). Catalysed by phospho-N-acetylmuramoyl-pentapeptide-transferase: mraY (NHU_01197).
- MurAc(oyl-L-Ala-D-gamma-Glu-L-Lys-D-Ala-D-Ala)-diphospho-undecaprenol => Undecaprenyl-diphospho-N-acetylmuramoyl-(N-acetylglucosamine)-L-alanyl-gamma-D-glutamyl-L-lysyl-D-alanyl-D-alanine. MurAc(oyl-L-Ala-D-gamma-Glu-L-Lys-D-Ala-D-Ala)-diphospho-undecaprenol + UDP-N-acetyl-alpha-D-glucosamine <=> Undecaprenyl-diphospho-N-acetylmuramoyl-(N-acetylglucosamine)-L-alanyl-gamma-D-glutamyl-L-lysyl-D-alanyl-D-alanine + UDP (R05662, EC 2.4.1.227). Catalysed by UDP-N-acetylglucosamine--N-acetylmuramyl-(pentapeptide) pyrophosphoryl-undecaprenol N-acetylglucosamine transferase: murG (NHU_02915).
- UDP-N-acetylmuramoyl-L-alanyl-D-glutamate => UDP-N-acetylmuramoyl-L-alanyl-gamma-D-glutamyl-meso-2,6-diaminopimelate. ATP + UDP-N-acetylmuramoyl-L-alanyl-D-glutamate + meso-2,6-Diaminoheptanedioate <=> ADP + Orthophosphate + UDP-N-acetylmuramoyl-L-alanyl-gamma-D-glutamyl-meso-2,6-diaminopimelate (R02788, EC 6.3.2.13). Catalysed by UDP-N-acetylmuramoyl-L-alanyl-D-glutamate--2,6-diaminopimelate ligase: murE (NHU_01195).
- UDP-N-acetylmuramoyl-L-alanyl-gamma-D-glutamyl-meso-2,6-diaminopimelate + D-Alanyl-D-alanine => UDP-N-acetylmuramoyl-L-alanyl-D-glutamyl-6-carboxy-L-lysyl-D-alanyl-D-alanine. ATP + UDP-N-acetylmuramoyl-L-alanyl-gamma-D-glutamyl-meso-2,6-diaminopimelate + D-Alanyl-D-alanine <=> ADP + Orthophosphate + UDP-N-acetylmuramoyl-L-alanyl-D-glutamyl-6-carboxy-L-lysyl-D-alanyl-D-alanine (R04617, EC 6.3.2.10). Catalysed by UDP-N-acetylmuramoyl-tripeptide--D-alanyl-D-alanine ligase: murF.
- UDP-N-acetylmuramoyl-L-alanyl-D-glutamyl-6-carboxy-L-lysyl-D-alanyl-D-alanine + di-trans,poly-cis-Undecaprenyl phosphate => Undecaprenyl-diphospho-N-acetylmuramoyl-L-alanyl-D-glutamyl-meso-2,6-diaminopimeloyl-D-alanyl-D-alanine. UDP-N-acetylmuramoyl-L-alanyl-D-glutamyl-6-carboxy-L-lysyl-D-alanyl-D-alanine + di-trans,poly-cis-Undecaprenyl phosphate <=> UMP + Undecaprenyl-diphospho-N-acetylmuramoyl-L-alanyl-D-glutamyl-meso-2,6-diaminopimeloyl-D-alanyl-D-alanine (R05630, EC 2.7.8.13). Catalysed by phospho-N-acetylmuramoyl-pentapeptide-transferase: mraY.
- Undecaprenyl-diphospho-N-acetylmuramoyl-L-alanyl-D-glutamyl-meso-2,6-diaminopimeloyl-D-alanyl-D-alanine => Undecaprenyl-diphospho-N-acetylmuramoyl-(N-acetylglucosamine)-L-alanyl-D-glutamyl-meso-2,6-diaminopimeloyl-D-alanyl-D-alanine. Undecaprenyl-diphospho-N-acetylmuramoyl-L-alanyl-D-glutamyl-meso-2,6-diaminopimeloyl-D-alanyl-D-alanine + UDP-N-acetyl-alpha-D-glucosamine <=> Undecaprenyl-diphospho-N-acetylmuramoyl-(N-acetylglucosamine)-L-alanyl-D-glutamyl-meso-2,6-diaminopimeloyl-D-alanyl-D-alanine + UDP (R05032, EC 2.4.1.227). Catalysed by UDP-N-acetylglucosamine--N-acetylmuramyl-(pentapeptide) pyrophosphoryl-undecaprenol N-acetylglucosamine transferase: murG.
- UDP-N-acetyl-3-(1-carboxyvinyl)-D-glucosamine => UDP-N-acetylmuramate. UDP-N-acetylmuramate + NADP+ <=> UDP-N-acetyl-3-(1-carboxyvinyl)-D-glucosamine + NADPH + H+ (R03192, EC 1.3.1.98). Catalysed by UDP-N-acetylmuramate dehydrogenase: murB.
- D-Alanine <=> D-Alanyl-D-alanine. ATP + 2 D-Alanine <=> ADP + Orthophosphate + D-Alanyl-D-alanine (R01150, EC 6.3.2.4). Catalysed by D-alanine-D-alanine ligase: ddl (NHU_02921).
- trans,trans-Farnesyl diphosphate => di-trans,poly-cis-Undecaprenyl diphosphate. trans,trans-Farnesyl diphosphate + 8 Isopentenyl diphosphate <=> di-trans,poly-cis-Undecaprenyl diphosphate + 8 Diphosphate (R06447, EC 2.5.1.31). Catalysed by undecaprenyl diphosphate synthase: uppS (NHU_02090).
- di-trans,poly-cis-Undecaprenyl diphosphate => di-trans,poly-cis-Undecaprenyl phosphate. di-trans,poly-cis-Undecaprenyl diphosphate + H2O <=> di-trans,poly-cis-Undecaprenyl phosphate + Orthophosphate (R05627, EC 3.6.1.27). Catalysed by undecaprenyl-diphosphatase: uppP (NHU_03980).

## Other genes on the map
- NHU_03975: monofunctional biosynthetic peptidoglycan transglycosylase [K03814; EC 2.4.99.28]
- NHU_02200: penicillin-binding protein, 1A family [K05366; EC 2.4.99.28, 3.4.16.4]
- pbpC (NHU_04301): penicillin-binding protein 1C [K05367; EC 2.4.99.28]
- ftsW (NHU_02914): cell division protein FtsW [K03588; EC 2.4.99.28]
- NHU_00941: rod shape-determining protein RodA [K05837; EC 2.4.99.28]
- pbpA (NHU_00942): penicillin-binding protein 2 [K05515; EC 3.4.16.4]
- NHU_01194: peptidoglycan glycosyltransferase [K03587; EC 3.4.16.4]
- dacF (NHU_00275): D-alanyl-D-alanine carboxypeptidase protein [K07258; EC 3.4.16.4]
- dacC1 (NHU_01285): serine-type D-Ala-D-Ala carboxypeptidase [K07258; EC 3.4.16.4]
- NHU_02879: D-alanyl-D-alanine carboxypeptidase [K07259; EC 3.4.16.4, 3.4.21.-]
